# Valine, leucine and isoleucine degradation - Penicillium oxalicum
KEGG pathway pou00280
Organism: Penicillium oxalicum (Eukaryotes > Fungi > Ascomycetes > Eurotiomycetes)
Derived from the reference map by orthology, which does not show that the pathway is active here.
Only part of this genome's gene assignments is listed here.
Class: Metabolism > Amino acid metabolism

Leucine degradation, leucine => acetoacetate + acetyl-CoA (module M00036, complete in this genome)
1) L-Leucine <=> 4-Methyl-2-oxopentanoate. L-Leucine + 2-Oxoglutarate <=> 4-Methyl-2-oxopentanoate + L-Glutamate (R01090, EC 2.6.1.42). Catalysed by branched-chain amino acid aminotransferase: POX_a00927, POX_b03459, POX_c04748, POX_f07935, POX_f08129.
2) 4-Methyl-2-oxopentanoate + Enzyme N6-(lipoyl)lysine => [Dihydrolipoyllysine-residue (2-methylpropanoyl)transferase] S-(3-methylbutanoyl)dihydrolipoyllysine. 4-Methyl-2-oxopentanoate + Thiamin diphosphate <=> 3-Methyl-1-hydroxybutyl-ThPP + CO2 (R07601, EC 1.2.4.4). Catalysed by 2-oxoisovalerate dehydrogenase E1 component subunit alpha: POX_a01165; 2-oxoisovalerate dehydrogenase E1 component subunit beta: POX_a00933. Then: 3-Methyl-1-hydroxybutyl-ThPP + Enzyme N6-(lipoyl)lysine <=> [Dihydrolipoyllysine-residue (2-methylpropanoyl)transferase] S-(3-methylbutanoyl)dihydrolipoyllysine + Thiamin diphosphate (R07602, EC 1.2.4.4). Catalysed by 2-oxoisovalerate dehydrogenase E1 component subunit alpha: POX_a01165; 2-oxoisovalerate dehydrogenase E1 component subunit beta: POX_a00933.
3) [Dihydrolipoyllysine-residue (2-methylpropanoyl)transferase] S-(3-methylbutanoyl)dihydrolipoyllysine => 3-Methylbutanoyl-CoA + Enzyme N6-(dihydrolipoyl)lysine. 3-Methylbutanoyl-CoA + Enzyme N6-(dihydrolipoyl)lysine <=> CoA + [Dihydrolipoyllysine-residue (2-methylpropanoyl)transferase] S-(3-methylbutanoyl)dihydrolipoyllysine (R04097, EC 2.3.1.168). Catalysed by 2-oxoisovalerate dehydrogenase E2 component (dihydrolipoyl transacylase): POX_a01428.
4) Enzyme N6-(dihydrolipoyl)lysine => Enzyme N6-(lipoyl)lysine. Enzyme N6-(dihydrolipoyl)lysine + NAD+ <=> Enzyme N6-(lipoyl)lysine + NADH + H+ (R07618, EC 1.8.1.4). Catalysed by dihydrolipoyl dehydrogenase: POX_g08941.
5) From the product of step 3: 3-Methylbutanoyl-CoA => 3-Methylcrotonyl-CoA. 3-Methylbutanoyl-CoA + FAD <=> 3-Methylcrotonyl-CoA + FADH2 (R04095, EC 1.3.8.4, 1.3.8.7). Catalysed by acyl-CoA dehydrogenase: POX_a00647, POX_c04741; isovaleryl-CoA dehydrogenase: POX_a00239.
6) 3-Methylcrotonyl-CoA => 3-Methylglutaconyl-CoA. ATP + 3-Methylcrotonyl-CoA + HCO3- <=> ADP + Orthophosphate + 3-Methylglutaconyl-CoA (R04138, EC 6.4.1.4). Catalysed by 3-methylcrotonyl-CoA carboxylase alpha subunit: POX_a00228; 3-methylcrotonyl-CoA carboxylase beta subunit: POX_a00240.
7) 3-Methylglutaconyl-CoA <=> (S)-3-Hydroxy-3-methylglutaryl-CoA. (S)-3-Hydroxy-3-methylglutaryl-CoA <=> 3-Methylglutaconyl-CoA + H2O (R02085, EC 4.2.1.18). Catalysed by methylglutaconyl-CoA hydratase: POX_b03148.
8) (S)-3-Hydroxy-3-methylglutaryl-CoA => Acetoacetate. (S)-3-Hydroxy-3-methylglutaryl-CoA <=> Acetyl-CoA + Acetoacetate (R01360, EC 4.1.3.4). Catalysed by hydroxymethylglutaryl-CoA lyase: POX_b03308, POX_e07264.

Further reactions
- 3-Methyl-2-oxobutanoic acid + Thiamin diphosphate => 2-Methyl-1-hydroxypropyl-ThPP. 3-Methyl-2-oxobutanoic acid + Thiamin diphosphate <=> 2-Methyl-1-hydroxypropyl-ThPP + CO2 (R07599, EC 1.2.4.4). Catalysed by 2-oxoisovalerate dehydrogenase E1 component subunit alpha: POX_a01165; 2-oxoisovalerate dehydrogenase E1 component subunit beta: POX_a00933.
- 2-Methyl-1-hydroxypropyl-ThPP + Enzyme N6-(lipoyl)lysine <=> [Dihydrolipoyllysine-residue (2-methylpropanoyl)transferase] S-(2-methylpropanoyl)dihydrolipoyllysine + Thiamin diphosphate (R07600, EC 1.2.4.4). Catalysed by 2-oxoisovalerate dehydrogenase E1 component subunit alpha: POX_a01165; 2-oxoisovalerate dehydrogenase E1 component subunit beta: POX_a00933.
- (S)-3-Methyl-2-oxopentanoic acid + Thiamin diphosphate => 2-Methyl-1-hydroxybutyl-ThPP. (S)-3-Methyl-2-oxopentanoic acid + Thiamin diphosphate <=> 2-Methyl-1-hydroxybutyl-ThPP + CO2 (R07603, EC 1.2.4.4). Catalysed by 2-oxoisovalerate dehydrogenase E1 component subunit alpha: POX_a01165; 2-oxoisovalerate dehydrogenase E1 component subunit beta: POX_a00933.
- Enzyme N6-(lipoyl)lysine + 2-Methyl-1-hydroxybutyl-ThPP => [Dihydrolipoyllysine-residue (2-methylpropanoyl)transferase] S-(2-methylbutanoyl)dihydrolipoyllysine + Thiamin diphosphate. 2-Methyl-1-hydroxybutyl-ThPP + Enzyme N6-(lipoyl)lysine <=> [Dihydrolipoyllysine-residue (2-methylpropanoyl)transferase] S-(2-methylbutanoyl)dihydrolipoyllysine + Thiamin diphosphate (R07604, EC 1.2.4.4). Catalysed by 2-oxoisovalerate dehydrogenase E1 component subunit alpha: POX_a01165; 2-oxoisovalerate dehydrogenase E1 component subunit beta: POX_a00933.
- [Dihydrolipoyllysine-residue (2-methylpropanoyl)transferase] S-(2-methylbutanoyl)dihydrolipoyllysine => (S)-2-Methylbutanoyl-CoA + Enzyme N6-(dihydrolipoyl)lysine. (S)-2-Methylbutanoyl-CoA + Enzyme N6-(dihydrolipoyl)lysine <=> CoA + [Dihydrolipoyllysine-residue (2-methylpropanoyl)transferase] S-(2-methylbutanoyl)dihydrolipoyllysine (R03174, EC 2.3.1.168). Catalysed by 2-oxoisovalerate dehydrogenase E2 component (dihydrolipoyl transacylase): POX_a01428.
- (S)-2-Methylbutanoyl-CoA => 2-Methylbut-2-enoyl-CoA. (S)-2-Methylbutanoyl-CoA + Acceptor <=> 2-Methylbut-2-enoyl-CoA + Reduced acceptor (R03172, EC 1.3.8.5, 1.3.8.7). Catalysed by acyl-CoA dehydrogenase: POX_a00647, POX_c04741; short-chain 2-methylacyl-CoA dehydrogenase: POX_c03979.
- 2-Methylbut-2-enoyl-CoA => (2S,3S)-3-Hydroxy-2-methylbutanoyl-CoA. (2S,3S)-3-Hydroxy-2-methylbutanoyl-CoA <=> 2-Methylbut-2-enoyl-CoA + H2O (R04204, EC 4.2.1.17). Catalysed by enoyl-CoA hydratase: POX_f08037.
- 2-Methylacetoacetyl-CoA => Propanoyl-CoA + Acetyl-CoA. Propanoyl-CoA + Acetyl-CoA <=> CoA + 2-Methylacetoacetyl-CoA (R00927, EC 2.3.1.16). Catalysed by acetyl-CoA acyltransferase 1: POX_a01565, POX_c04305.
- Acetyl-CoA <=> Acetoacetyl-CoA. 2 Acetyl-CoA <=> CoA + Acetoacetyl-CoA (R00238, EC 2.3.1.16, 2.3.1.9). Catalysed by acetyl-CoA C-acetyltransferase: POX_a01906, POX_c04416; acetyl-CoA acyltransferase 1: POX_a01565, POX_c04305.
- Acetyl-CoA + Acetoacetyl-CoA => (S)-3-Hydroxy-3-methylglutaryl-CoA. (S)-3-Hydroxy-3-methylglutaryl-CoA + CoA <=> Acetyl-CoA + H2O + Acetoacetyl-CoA (R01978, EC 2.3.3.10). Catalysed by hydroxymethylglutaryl-CoA synthase: POX_b03104, POX_c03883.
- [Dihydrolipoyllysine-residue (2-methylpropanoyl)transferase] S-(2-methylpropanoyl)dihydrolipoyllysine => 2-Methylpropanoyl-CoA + Enzyme N6-(dihydrolipoyl)lysine. 2-Methylpropanoyl-CoA + Enzyme N6-(dihydrolipoyl)lysine <=> CoA + [Dihydrolipoyllysine-residue (2-methylpropanoyl)transferase] S-(2-methylpropanoyl)dihydrolipoyllysine (R02662, EC 2.3.1.168). Catalysed by 2-oxoisovalerate dehydrogenase E2 component (dihydrolipoyl transacylase): POX_a01428.
- 2-Methylpropanoyl-CoA => 2-Methylprop-2-enoyl-CoA. 2-Methylpropanoyl-CoA + Acceptor <=> 2-Methylprop-2-enoyl-CoA + Reduced acceptor (R02661, EC 1.3.8.5, 1.3.8.7). Catalysed by acyl-CoA dehydrogenase: POX_a00647, POX_c04741; short-chain 2-methylacyl-CoA dehydrogenase: POX_c03979.
- 2-Methylprop-2-enoyl-CoA => (S)-3-Hydroxyisobutyryl-CoA. 2-Methylprop-2-enoyl-CoA + H2O <=> (S)-3-Hydroxyisobutyryl-CoA (R04224, EC 4.2.1.17). Catalysed by enoyl-CoA hydratase: POX_f08037.
- (S)-3-Hydroxyisobutyryl-CoA => (S)-3-Hydroxyisobutyrate. (S)-3-Hydroxyisobutyryl-CoA + H2O <=> CoA + (S)-3-Hydroxyisobutyrate (R05064, EC 3.1.2.4). Catalysed by 3-hydroxyisobutyryl-CoA hydrolase: POX_d05404.
- (S)-3-Hydroxyisobutyrate <=> (S)-Methylmalonate semialdehyde. (S)-3-Hydroxyisobutyrate + NAD+ <=> (S)-Methylmalonate semialdehyde + NADH + H+ (R05066, EC 1.1.1.31). Catalysed by 3-hydroxyisobutyrate dehydrogenase: POX_d05529; 3-hydroxyisobutyrate/3-hydroxypropionate dehydrogenase: POX_d04818.
- (S)-Methylmalonate semialdehyde => Methylmalonate. (S)-Methylmalonate semialdehyde + NAD+ + H2O <=> Methylmalonate + NADH + H+ (R03869, EC 1.2.1.3). Catalysed by aldehyde dehydrogenase (NAD+): POX_b02399, POX_d04855, POX_f08029, POX_g08854.
- Methylmalonate => (R)-Methylmalonyl-CoA. Methylmalonate + CoA + ATP <=> (R)-Methylmalonyl-CoA + AMP + Diphosphate (R03383, EC 6.2.1.-). Catalysed by malonyl-CoA/methylmalonyl-CoA synthetase: POX_c03552, POX_f08211.
- 3-Methylcrotonyl-CoA <=> 3-Hydroxyisovaleryl-CoA. 3-Hydroxyisovaleryl-CoA <=> 3-Methylcrotonyl-CoA + H2O (R04137, EC 4.2.1.17). Catalysed by enoyl-CoA hydratase: POX_f08037.
- Acetoacetate <=> Acetoacetyl-CoA. Succinyl-CoA + Acetoacetate <=> Succinate + Acetoacetyl-CoA (R00410, EC 2.8.3.5). Catalysed by 3-oxoacid CoA-transferase: POX_a01709, POX_g09221.
- Acetoacetate => Acetoacetyl-CoA. ATP + Acetoacetate + CoA <=> AMP + Diphosphate + Acetoacetyl-CoA (R01357, EC 6.2.1.16). Catalysed by acetoacetyl-CoA synthetase: POX_a01857, POX_c04199.
- L-Valine <=> 3-Methyl-2-oxobutanoic acid. L-Valine + 2-Oxoglutarate <=> 3-Methyl-2-oxobutanoic acid + L-Glutamate (R01214, EC 2.6.1.42). Catalysed by branched-chain amino acid aminotransferase: POX_a00927, POX_b03459, POX_c04748, POX_f07935, POX_f08129.
- 2-Methyl-3-oxopropanoate => Propanoyl-CoA. 2-Methyl-3-oxopropanoate + CoA + NAD+ <=> Propanoyl-CoA + CO2 + NADH + H+ (R00922, EC 1.2.1.27). Catalysed by malonate-semialdehyde dehydrogenase (acetylating) / methylmalonate-semialdehyde dehydrogenase: POX_a01336.
- L-Isoleucine <=> (S)-3-Methyl-2-oxopentanoic acid. L-Isoleucine + 2-Oxoglutarate <=> (S)-3-Methyl-2-oxopentanoic acid + L-Glutamate (R02199, EC 2.6.1.42). Catalysed by branched-chain amino acid aminotransferase: POX_a00927, POX_b03459, POX_c04748, POX_f07935, POX_f08129.
- L-3-Aminoisobutanoate <=> (S)-Methylmalonate semialdehyde. L-3-Aminoisobutanoate + 2-Oxoglutarate <=> (S)-Methylmalonate semialdehyde + L-Glutamate (R04188, EC 2.6.1.22). Catalysed by 4-aminobutyrate aminotransferase / (S)-3-amino-2-methylpropionate transaminase: POX_a00691.

Modules complete in this genome
- Leucine degradation, leucine => acetoacetate + acetyl-CoA (M00036)
